Gut microbiome atlas model msp_1123: Fructose and mannose metabolism
Organism: unclassified Lachnospiraceae (metagenomic species pangenome msp_1123)
5 reactions.
The model file names no subsystems; reactions are grouped by the subsystem or pathway that their identifiers have in BiGG, VMH, KEGG or MetaCyc, so a group may be only a fragment of its pathway.

1. D-Glucitol:NAD+ 2-oxidoreductase (rxn00634), EC 1.1.1.14, 1.1.1.15
   NAD + Sorbitol ⇌ NADH + H+ + D-Fructose  (cytosol)

2. ATP:D-fructose-1-phosphate 6-phosphotransferase (rxn01492), EC 2.7.1.56
   ATP + D-fructose-1-phosphate → ADP + D-fructose-1,6-bisphosphate  (cytosol)

3. D-Fructose 1-phosphate D-glyceraldehyde-3-phosphate-lyase (rxn01870), EC 4.1.2.13
   D-fructose-1-phosphate → Glycerone-phosphate + D-Glyceraldehyde  (cytosol)

4. Protein-N(pai)-phosphohistidine:sugar N(pai)-phosphotransferase (rxn06201), EC 2.7.1.69
   H+ + D-Mannose + Protein N-pros-phosphohistidine → D-mannose-6-phosphate + Protein histidine  (cytosol)

5. D-Mannose 6-phosphate 1,6-phosphomutase (rxn01329), EC 5.4.2.8
   D-mannose-6-phosphate ⇌ D-Mannose1-phosphate  (cytosol)